A KEGG organism pathway
Organism: Gamma proteobacterium HdN1 (Prokaryotes > Bacteria > other Gammaproteobacteria > unclassified Gammaproteobacteria)
The steps and any description are KEGG's general ones. This genome's genes are matched to them by orthology.

[Reactions]
  3-Hydroxyanthranilate => Cinnavalininate. 2 3-Hydroxyanthranilate + 4 Oxygen <=> Cinnavalininate + 2 Superoxide + 2 Hydrogen peroxide + 2 H+ (R02670, EC 1.11.1.6). Catalysed by catalase: katA (HDN1F_12050).
  Indole-3-acetaldehyde => Indole-3-acetate. Indole-3-acetaldehyde + NAD+ + H2O <=> Indole-3-acetate + NADH + H+ (R02678, EC 1.2.1.3). Catalysed by aldehyde dehydrogenase (NAD+): HDN1F_26850.
  (Indol-3-yl)acetamide => Indole-3-acetate. (Indol-3-yl)acetamide + H2O <=> Indole-3-acetate + Ammonia (R03096, EC 3.5.1.4). Catalysed by amidase: HDN1F_08480.
  2-Oxoadipate => Glutaryl-CoA. 2-Oxoadipate + CoA + NAD+ <=> Glutaryl-CoA + CO2 + NADH + H+ (R01933, EC 1.2.1.-). Catalysed by dihydrolipoyl dehydrogenase: lpdG (HDN1F_15620); 2-oxoglutarate dehydrogenase E2 component (dihydrolipoamide succinyltransferase): sucB (HDN1F_15610).
  Glutaryl-CoA => Crotonoyl-CoA. Glutaryl-CoA + Electron-transferring flavoprotein <=> Crotonoyl-CoA + Reduced electron-transferring flavoprotein + CO2 (R02488, EC 1.3.8.6). Catalysed by glutaryl-CoA dehydrogenase: gcdH (HDN1F_31870).
  Crotonoyl-CoA => (S)-3-Hydroxybutanoyl-CoA. (S)-3-Hydroxybutanoyl-CoA <=> Crotonoyl-CoA + H2O (R03026, EC 4.2.1.17). Catalysed by 3-hydroxyacyl-CoA dehydrogenase / enoyl-CoA hydratase / 3-hydroxybutyryl-CoA epimerase: HDN1F_30400; 3-hydroxyacyl-CoA dehydrogenase / enoyl-CoA hydratase / 3-hydroxybutyryl-CoA epimerase / enoyl-CoA isomerase: fadB (HDN1F_10070).
  (S)-3-Hydroxybutanoyl-CoA => Acetoacetyl-CoA. (S)-3-Hydroxybutanoyl-CoA + NAD+ <=> Acetoacetyl-CoA + NADH + H+ (R01975, EC 1.1.1.35). Catalysed by 3-hydroxyacyl-CoA dehydrogenase / enoyl-CoA hydratase / 3-hydroxybutyryl-CoA epimerase: HDN1F_30400; 3-hydroxyacyl-CoA dehydrogenase / enoyl-CoA hydratase / 3-hydroxybutyryl-CoA epimerase / enoyl-CoA isomerase: fadB.
  Acetoacetyl-CoA => Acetyl-CoA. 2 Acetyl-CoA <=> CoA + Acetoacetyl-CoA (R00238, EC 2.3.1.9). Catalysed by acetyl-CoA C-acetyltransferase: HDN1F_09000, HDN1F_30390, HDN1F_32080.
  5-Hydroxyindoleacetaldehyde => 5-Hydroxyindoleacetate. 5-Hydroxyindoleacetaldehyde + NAD+ + H2O <=> 5-Hydroxyindoleacetate + H+ + NADH (R04903, EC 1.2.1.3). Catalysed by aldehyde dehydrogenase (NAD+): HDN1F_26850.

The pathway described above: Tryptophan metabolism - Gamma proteobacterium HdN1
KEGG pathway gpb00380
Class: Metabolism > Amino acid metabolism
